Pathway: Galactose metabolism - Streptococcus vestibularis
KEGG pathway svb00052
Organism: Streptococcus vestibularis (Prokaryotes > Bacteria > Bacilli > Streptococcus)
Projected from a reference pathway through KEGG orthologs, so not all of it need apply to this organism.
Class: Metabolism > Carbohydrate metabolism

Galactose degradation, Leloir pathway, galactose => alpha-D-glucose-1P (module M00632, complete in this genome)
Step 1: D-Galactose <=> alpha-D-Galactose (R10619, EC 5.1.3.3). Catalysed by aldose 1-epimerase: galM (NCTC12167_01346).
Step 2: alpha-D-Galactose => alpha-D-Galactose 1-phosphate. ATP + alpha-D-Galactose <=> ADP + alpha-D-Galactose 1-phosphate (R01092, EC 2.7.1.6). Catalysed by galactokinase: galK (NCTC12167_01349).
Step 3: alpha-D-Galactose 1-phosphate + UDP-glucose <=> UDP-alpha-D-galactose + D-Glucose 1-phosphate. UDP-glucose + alpha-D-Galactose 1-phosphate <=> D-Glucose 1-phosphate + UDP-alpha-D-galactose (R00955, EC 2.7.7.12). Catalysed by UDPglucose--hexose-1-phosphate uridylyltransferase: galT (NCTC12167_01348).
Step 4: UDP-alpha-D-galactose <=> UDP-glucose. UDP-glucose <=> UDP-alpha-D-galactose (R00291, EC 5.1.3.2). Catalysed by UDP-glucose 4-epimerase: galE_1 (NCTC12167_01090), galE_2 (NCTC12167_01300), galE_3 (NCTC12167_01347).

Further reactions
UDP-alpha-D-galactose <=> UDP-alpha-D-galactofuranose (R00505, EC 5.4.99.9). Catalysed by UDP-galactopyranose mutase: glf (NCTC12167_01023).
D-Tagatose 6-phosphate <=> D-Tagatose 1,6-bisphosphate. D-Tagatose 6-phosphate + ATP <=> D-Tagatose 1,6-bisphosphate + ADP (R03236, EC 2.7.1.11). Catalysed by 6-phosphofructokinase 1: pfkA (NCTC12167_01119).
D-Tagatose 6-phosphate <=> D-Tagatose 1,6-bisphosphate. CTP + D-Tagatose 6-phosphate <=> CDP + D-Tagatose 1,6-bisphosphate (R03237, EC 2.7.1.11). Catalysed by 6-phosphofructokinase 1: pfkA.
D-Tagatose 6-phosphate <=> D-Tagatose 1,6-bisphosphate. UTP + D-Tagatose 6-phosphate <=> UDP + D-Tagatose 1,6-bisphosphate (R03238, EC 2.7.1.11). Catalysed by 6-phosphofructokinase 1: pfkA.
D-Tagatose 6-phosphate <=> D-Tagatose 1,6-bisphosphate. ITP + D-Tagatose 6-phosphate <=> IDP + D-Tagatose 1,6-bisphosphate (R03239, EC 2.7.1.11). Catalysed by 6-phosphofructokinase 1: pfkA.
Lactose => alpha-D-Glucose + D-Galactose. Lactose + H2O <=> alpha-D-Glucose + D-Galactose (R01678, EC 3.2.1.23). Catalysed by beta-galactosidase: lacZ (NCTC12167_01344).
alpha-D-Glucose <=> alpha-D-Glucose 6-phosphate. ATP + alpha-D-Glucose <=> ADP + alpha-D-Glucose 6-phosphate (R01786, EC 2.7.1.2). Catalysed by glucokinase: glk (NCTC12167_00768).
Galactan => D-Galactose. Galactan + H2O <=> D-Galactose + Galactan (R01105, EC 3.2.1.23). Catalysed by beta-galactosidase: lacZ.
Sucrose => D-Glucose + D-Fructose. Sucrose + H2O <=> D-Fructose + D-Glucose (R00801, EC 3.2.1.26). Catalysed by beta-fructofuranosidase: sacA (NCTC12167_01671).
Raffinose => Melibiose. Raffinose + H2O <=> Melibiose + D-Fructose (R02410, EC 3.2.1.26). Catalysed by beta-fructofuranosidase: sacA.
Stachyose => D-Gal alpha 1->6D-Gal alpha 1->6D-Glucose. Stachyose + H2O <=> D-Gal alpha 1->6D-Gal alpha 1->6D-Glucose + D-Fructose (R03635, EC 3.2.1.26). Catalysed by beta-fructofuranosidase: sacA.
D-Glucose 1-phosphate <=> UDP-glucose. UTP + D-Glucose 1-phosphate <=> Diphosphate + UDP-glucose (R00289, EC 2.7.7.9). Catalysed by UTP--glucose-1-phosphate uridylyltransferase: galU (NCTC12167_01772).
D-Glucose 1-phosphate <=> alpha-D-Glucose 6-phosphate (R00959, EC 5.4.2.2). Catalysed by phosphoglucomutase: manB (NCTC12167_00809).

Modules complete in this genome
Galactose degradation, Leloir pathway, galactose => alpha-D-glucose-1P (M00632)
UDP-Gal biosynthesis, Gal => UDP-Gal (M00554)
UDP-Galf biosynthesis, UDP-Glc => UDP-Galf (M01004)
